Photosynthesis > photophosphorylation > photosystem II > photosynthetic acclimation > non-photochemical quenching (NPQ) > qE/qZ-type quenching
Salvia bowleyana, MapMan bin assignment (PLAZA 5.0)

Identifier: 1.1.1.5.3.1
Parent bin: Photosynthesis > photophosphorylation > photosystem II > photosynthetic acclimation > non-photochemical quenching (NPQ)
Child terms with annotated genes: Photosynthesis > photophosphorylation > photosystem II > photosynthetic acclimation > non-photochemical quenching (NPQ) > qE/qZ-type quenching > pH-sensor protein (PsbS) (1); Photosynthesis > photophosphorylation > photosystem II > photosynthetic acclimation > non-photochemical quenching (NPQ) > qE/qZ-type quenching > xanthophyll cycle (4); Photosynthesis > photophosphorylation > photosystem II > photosynthetic acclimation > non-photochemical quenching (NPQ) > qE/qZ-type quenching > regulatory protein (FLAP1) (1); Photosynthesis > photophosphorylation > photosystem II > photosynthetic acclimation > non-photochemical quenching (NPQ) > qE/qZ-type quenching > regulatory protein (YCF10) (1)

Photosynthesis > photophosphorylation > photosystem II > photosynthetic acclimation > non-photochemical quenching (NPQ) > qE/qZ-type quenching > pH-sensor protein (PsbS) (1):
SalBow6G1113

Photosynthesis > photophosphorylation > photosystem II > photosynthetic acclimation > non-photochemical quenching (NPQ) > qE/qZ-type quenching > xanthophyll cycle (4):
SalBow1G0293 SalBow1G2715 SalBow1G5413 SalBow5G1901

Photosynthesis > photophosphorylation > photosystem II > photosynthetic acclimation > non-photochemical quenching (NPQ) > qE/qZ-type quenching > regulatory protein (FLAP1) (1):
SalBow3G1967

Photosynthesis > photophosphorylation > photosystem II > photosynthetic acclimation > non-photochemical quenching (NPQ) > qE/qZ-type quenching > regulatory protein (YCF10) (1):
SalBow1G3572
